# Phytohormone action > signalling peptides > CRP (cysteine-rich-peptide) category > EC1-peptide activity > EC1-precursor polypeptide

Organism: Quercus lobata
Source: MapMan bin assignment (PLAZA 5.0)

Genes assigned to this bin (9):
- QL01p017816
- QL10p018398
- QL06p031121
- LOC115966657 (egg cell-secreted protein 1.4-like)
- QL06p031114
- QL10p018395
- LOC115964457 (egg cell-secreted protein 1.4-like)
- QL10p018379
- LOC115950121 (egg cell-secreted protein 1.4-like)

Identifier: 11.10.2.5.1
Parent bin: Phytohormone action > signalling peptides > CRP (cysteine-rich-peptide) category > EC1-peptide activity
